One subsystem of AGORA2 Subdoligranulum variabile DSM 15176, a genome-scale metabolic model of Subdoligranulum variabile DSM 15176, version 2.01: 5 reactions and 32 genes.

reaction | equation | compartment | EC | gene rule | PMID
b-galactosidase | H2O + Lactose → D-Galactose + D-glucose | cytosol | 3.2.1.23 | 411471.5.peg.143 or 411471.5.peg.1930 or 411471.5.peg.2155 or 411471.5.peg.2276 or 411471.5.peg.2321 or 411471.5.peg.3012 or 411471.5.peg.3056 or 411471.5.peg.3578 or (411471.5.peg.3583 and 411471.5.peg.3585) or 411471.5.peg.5088 or 411471.5.peg.5099 or 411471.5.peg.5241 or (411471.5.peg.5632 and 411471.5.peg.964) or (411471.5.peg.845 and 411471.5.peg.847) or 411471.5.peg.852 | -
Galactokinase | ATP + D-Galactose → ADP + D-galactopyranose 1-phosphate + H+ | cytosol | 2.7.1.6 | 411471.5.peg.1067 or 411471.5.peg.4240 | -
Galactose-1-Phosphate Uridylyltransferase | D-galactopyranose 1-phosphate + H+ + UTP ⇌ Diphosphate + UDP-D-galactose(2-) | cytosol | 2.7.7.10, 2.7.7.64 | 411471.5.peg.1389 or 411471.5.peg.4442 | -
UDPglucose 4-Epimerase | UDPglucose ⇌ UDP-D-galactose(2-) | cytosol | 5.1.3.2 | 411471.5.peg.1840 or 411471.5.peg.2171 or 411471.5.peg.3779 or 411471.5.peg.4824 or 411471.5.peg.5061 or 411471.5.peg.5111 or 411471.5.peg.5694 or 411471.5.peg.651 or 411471.5.peg.82 or 411471.5.peg.937 | -
UDPglucose-Hexose-1-Phosphate Uridylyltransferase | D-galactopyranose 1-phosphate + UDPglucose ⇌ D-Glucose 1-phosphate + UDP-D-galactose(2-) | cytosol | 2.7.7.12 | - | -

Genes: 411471.5.peg.1067, 411471.5.peg.4240, 411471.5.peg.1389, 411471.5.peg.4442, 411471.5.peg.143, 411471.5.peg.1930, 411471.5.peg.2155, 411471.5.peg.2276, 411471.5.peg.2321, 411471.5.peg.3012, 411471.5.peg.3056, 411471.5.peg.3578, 411471.5.peg.3583, 411471.5.peg.3585, 411471.5.peg.5088, 411471.5.peg.5099, 411471.5.peg.5241, 411471.5.peg.5632, 411471.5.peg.964, 411471.5.peg.845, 411471.5.peg.847, 411471.5.peg.852, 411471.5.peg.1840, 411471.5.peg.2171, 411471.5.peg.3779, 411471.5.peg.4824, 411471.5.peg.5061, 411471.5.peg.5111, 411471.5.peg.5694, 411471.5.peg.651, 411471.5.peg.82, 411471.5.peg.937

Subsystem: Galactose metabolism